Histidine metabolism in Caenispirillum salinarum AK4
Subsystem of EMBL GEMs Caenispirillum salinarum AK4, a genome-scale metabolic model of Caenispirillum salinarum AK4. It holds 15 reactions and 17 genes.
The model file names no subsystems; reactions are grouped by the subsystem or pathway that their identifiers have in BiGG, VMH, KEGG or MetaCyc, so a group may be only a fragment of its pathway.

reaction | equation | compartment | EC | gene rule | PMID
Phosphoribosylpyrophosphate synthetase | ATP + Alpha-D-Ribose 5-phosphate <=> AMP + H+ + 5-Phospho-alpha-D-ribose 1-diphosphate | cytosol | 2.7.6.1 | WP_009542421.1 | -
ATP phosphoribosyltransferase | ATP + 5-Phospho-alpha-D-ribose 1-diphosphate => Diphosphate + 1-(5-Phosphoribosyl)-ATP | cytosol | 2.4.2.17 | WP_043646497.1 | -
Phosphoribosyl-ATP pyrophosphatase | H2O + 1-(5-Phosphoribosyl)-ATP => H+ + Diphosphate + 1-(5-Phosphoribosyl)-AMP | cytosol | 3.6.1.31 | WP_009539193.1 | -
Phosphoribosyl-AMP cyclohydrolase | H2O + 1-(5-Phosphoribosyl)-AMP => 1-(5-Phosphoribosyl)-5-[(5-phosphoribosylamino)methylideneamino]imidazole-4-carboxamide | cytosol | 3.5.4.19 | WP_009539193.1 or WP_009541675.1 or WP_083875821.1 | -
1-(5-phosphoribosyl)-5-[(5-phosphoribosylamino)methylideneamino)imidazole-4-carboxamide isomerase | 1-(5-Phosphoribosyl)-5-[(5-phosphoribosylamino)methylideneamino]imidazole-4-carboxamide <=> 5-[(5-phospho-1-deoxyribulos-1-ylamino)methylideneamino]-1-(5-phosphoribosyl)imidazole-4-carboxamide | cytosol | 5.3.1.16 | WP_043643557.1 | -
Imidazole-glycerol-3-phosphate synthase | L-Glutamine + 5-[(5-phospho-1-deoxyribulos-1-ylamino)methylideneamino]-1-(5-phosphoribosyl)imidazole-4-carboxamide => 5-Amino-1-(5-Phospho-D-ribosyl)imidazole-4-carboxamide + D-erythro-1-(Imidazol-4-yl)glycerol 3-phosphate + L-Glutamate + H+ | cytosol | 4.1.3.- | WP_009539190.1 and WP_009539192.1 | -
Imidazoleglycerol-phosphate dehydratase | D-erythro-1-(Imidazol-4-yl)glycerol 3-phosphate => H2O + 3-(Imidazol-4-yl)-2-oxopropyl phosphate | cytosol | 4.2.1.19 | WP_009539458.1 | -
Histidinol-phosphate transaminase | L-Glutamate + 3-(Imidazol-4-yl)-2-oxopropyl phosphate => 2-Oxoglutarate + L-Histidinol phosphate | cytosol | 2.6.1.9 | WP_009541114.1 | -
Histidinol-phosphatase | H2O + L-Histidinol phosphate => L-Histidinol + Phosphate | cytosol | 3.1.3.15 | WP_009539911.1 | -
Histidinol dehydrogenase | H2O + L-Histidinol + 2 NAD+ => 3 H+ + L-Histidine + 2 NADH | cytosol | 1.1.1.23 | WP_009542178.1 | -
Histidase r | L-Histidine => Ammonium + Urocanate | cytosol | 4.3.1.3 | WP_009538624.1 | -
Urocanase | H2O + Urocanate => 4-Imidazolone-5-propanoate | cytosol | 4.2.1.49 | WP_009538628.1 | -
Imidazolonepropionase | H2O + 4-Imidazolone-5-propanoate => H+ + N-Formimidoyl-L-glutamate | cytosol | 3.5.2.7 | WP_009538626.1 | -
FORGLUIH | 2 H+ + H2O + N-Formimidoyl-L-glutamate => Ammonia + N-Formyl-L-glutamate | cytosol | 3.5.3.13 | WP_009538625.1 | -
N-Formyl-L-glutamate amidohydrolase | H2O + N-Formyl-L-glutamate => Formate + L-Glutamate + 2 H+ | cytosol | 3.5.1.68 | WP_009538623.1 | -